Pathway: Porphyrin metabolism - Staphylococcus simulans
KEGG pathway ssif00860
Organism: Staphylococcus simulans (Prokaryotes > Bacteria > Bacilli > Staphylococcus)
Derived from the reference map by orthology, which does not show that the pathway is active here.
Class: Metabolism > Metabolism of cofactors and vitamins

Porphyrins are a group of chemical compounds with the backbone ring structure consisting of four linked pyrrole units. Metal complexes of porphyrins, as well as those of corrinoids with the one-carbon shorter ring structure, play important biological roles. They include iron-containing heme, magnesium-containing chlorophyll, nickel-containing coenzyme F430 and cobalt-containing cobamide (such as vitamin B12 coenzyme) as shown in this map.

Heme biosynthesis, bacteria, glutamyl-tRNA => coproporphyrin III => heme (module M00926, complete in this genome)
1) L-Glutamyl-tRNA(Glu) => (S)-4-Amino-5-oxopentanoate. L-Glutamyl-tRNA(Glu) + NADPH + H+ <=> (S)-4-Amino-5-oxopentanoate + tRNA(Glu) + NADP+ (R04109, EC 1.2.1.70). Catalysed by glutamyl-tRNA reductase: AL483_03550.
2) (S)-4-Amino-5-oxopentanoate => 5-Aminolevulinate. 5-Aminolevulinate <=> (S)-4-Amino-5-oxopentanoate (R02272, EC 5.4.3.8). Catalysed by glutamate-1-semialdehyde 2,1-aminomutase: AL483_02595, hemL (AL483_03575).
3) 5-Aminolevulinate => Porphobilinogen. 2 5-Aminolevulinate <=> Porphobilinogen + 2 H2O (R00036, EC 4.2.1.24). Catalysed by porphobilinogen synthase: AL483_03570.
4) Porphobilinogen => Hydroxymethylbilane. 4 Porphobilinogen + H2O <=> Hydroxymethylbilane + 4 Ammonia (R00084, EC 2.5.1.61). Catalysed by hydroxymethylbilane synthase: AL483_03560.
5) Hydroxymethylbilane => Uroporphyrinogen III. Hydroxymethylbilane <=> Uroporphyrinogen III + H2O (R03165, EC 4.2.1.75). Catalysed by uroporphyrinogen-III synthase: AL483_03565.
6) Uroporphyrinogen III => Coproporphyrinogen III. Uroporphyrinogen III <=> Coproporphyrinogen III + 4 CO2 (R03197, EC 4.1.1.37). Catalysed by uroporphyrinogen decarboxylase: AL483_02890.
7) Coproporphyrinogen III => Coproporphyrin III. Coproporphyrinogen III + 3 Oxygen <=> Coproporphyrin III + 3 Hydrogen peroxide (R04178, EC 1.3.3.15). Catalysed by protoporphyrinogen/coproporphyrinogen III oxidase: AL483_02900.
8) Coproporphyrin III => Fe-coproporphyrin III. Fe-coproporphyrin III + 2 H+ <=> Coproporphyrin III + Fe2+ (R11329, EC 4.99.1.9). Catalysed by protoporphyrin/coproporphyrin ferrochelatase: hemH (AL483_02895).
9) Fe-coproporphyrin III => Heme. Fe-coproporphyrin III + 2 Hydrogen peroxide <=> Heme + 2 CO2 + 4 H2O (R11522, EC 1.3.98.5). Catalysed by hydrogen peroxide-dependent heme synthase: AL483_08620.

Heme biosynthesis, plants and bacteria, glutamate => heme (module M00121, partly present)
1) L-Glutamate => L-Glutamyl-tRNA(Glu). Reaction R05578. No gene is listed for this step.
2) L-Glutamyl-tRNA(Glu) => (S)-4-Amino-5-oxopentanoate. Reaction R04109 (AL483_03550), as in step 1 of module M00926.
3) (S)-4-Amino-5-oxopentanoate => 5-Aminolevulinate. Reaction R02272 (AL483_02595, hemL), as in step 2 of module M00926.
4) 5-Aminolevulinate => Porphobilinogen. Reaction R00036 (AL483_03570), as in step 3 of module M00926.
5) Porphobilinogen => Hydroxymethylbilane. Reaction R00084 (AL483_03560), as in step 4 of module M00926.
6) Hydroxymethylbilane => Uroporphyrinogen III. Reaction R03165 (AL483_03565), as in step 5 of module M00926.
7) Uroporphyrinogen III => Coproporphyrinogen III. Reaction R03197 (AL483_02890), as in step 6 of module M00926.
8) Coproporphyrinogen III => Protoporphyrinogen IX. Reaction R03220 or R06895. No gene is listed for this step.
9) Protoporphyrinogen IX => Protoporphyrin. Protoporphyrinogen IX + 3 Oxygen <=> Protoporphyrin + 3 Hydrogen peroxide (R03222, EC 1.3.3.4). Catalysed by protoporphyrinogen/coproporphyrinogen III oxidase: AL483_02900.
10) Protoporphyrin => Heme. Protoporphyrin + Fe2+ <=> Heme + 2 H+ (R00310, EC 4.98.1.1). Catalysed by protoporphyrin/coproporphyrin ferrochelatase: hemH.

Siroheme biosynthesis, glutamyl-tRNA => siroheme (module M00846, partly present)
1) L-Glutamyl-tRNA(Glu) => (S)-4-Amino-5-oxopentanoate. Reaction R04109 (AL483_03550), as in step 1 of module M00926.
2) (S)-4-Amino-5-oxopentanoate => 5-Aminolevulinate. Reaction R02272 (AL483_02595, hemL), as in step 2 of module M00926.
3) 5-Aminolevulinate => Porphobilinogen. Reaction R00036 (AL483_03570), as in step 3 of module M00926.
4) Porphobilinogen => Hydroxymethylbilane. Reaction R00084 (AL483_03560), as in step 4 of module M00926.
5) Hydroxymethylbilane => Uroporphyrinogen III. Reaction R03165 (AL483_03565), as in step 5 of module M00926.
6) Uroporphyrinogen III => Precorrin 2. 2 S-Adenosyl-L-methionine + Uroporphyrinogen III <=> 2 S-Adenosyl-L-homocysteine + Precorrin 2 (R03194, EC 2.1.1.107). Catalysed by uroporphyrin-III C-methyltransferase: cobA (AL483_00345), cobA (AL483_09585).
7) Precorrin 2 => Sirohydrochlorin. Precorrin 2 + NAD+ <=> Sirohydrochlorin + NADH + H+ (R03947, EC 1.3.1.76). Catalysed by precorrin-2 dehydrogenase: AL483_00330.
8) Sirohydrochlorin => Siroheme. Reaction R02864. No gene is listed for this step.

Further reactions
Uroporphyrinogen I => Coproporphyrinogen I. Uroporphyrinogen I <=> Coproporphyrinogen I + 4 CO2 (R04972, EC 4.1.1.37). Catalysed by uroporphyrinogen decarboxylase: AL483_02890.
Bilirubin beta-diglucuronide => D-Urobilinogen. Bilirubin beta-diglucuronide + 2 H2O + 3 Reduced acceptor <=> D-Urobilinogen + 2 D-Glucuronate + 3 Acceptor (R04979, EC 3.2.1.31). Catalysed by beta-glucuronidase: AL483_12160.
Heme => Heme O. Heme + H2O + trans,trans-Farnesyl diphosphate <=> Heme O + Diphosphate (R07411, EC 2.5.1.141). Catalysed by heme o synthase: AL483_06245.
Heme O => Heme A. Heme O + H2O + 2 Acceptor <=> Heme A + 2 Reduced acceptor (R07412, EC 1.17.99.9). Catalysed by heme a synthase: AL483_06250.
Heme => 5-Oxo-delta-bilirubin + Fe2+. Heme + 5 Reduced acceptor + 4 Oxygen <=> 5-Oxo-delta-bilirubin + Fe2+ + Formaldehyde + 5 Acceptor + 4 H2O (R10468, EC 1.14.99.48). Catalysed by heme oxygenase (staphylobilin-producing): AL483_01460, AL483_06750.

Compounds on the reference map, across all species
L-Glutamate; Heme; Glycine; L-Threonine; Cobamide coenzyme; 5-Aminolevulinate; Bilirubin; Biliverdin; Cytochrome c; Cob(II)alamin; Siroheme; Cob(I)alamin; Porphobilinogen; Aquacob(III)alamin; Hydroxymethylbilane; Uroporphyrinogen III; Protoporphyrinogen IX; Hemoglobin; Chlorophyllide; Protoporphyrin; Precorrin 2; Uroporphyrin III; 4,5-Dioxopentanoate; Cyanocobalamin; Protochlorophyllide; L-Glutamyl-tRNA(Glu); Transferrin[Fe(II)]2; Dimethylbenzimidazole; Transferrin[Fe(III)]2; (R)-1-Aminopropan-2-ol; Coproporphyrinogen III; Aminoimidazole ribotide; Magnesium protoporphyrin; (S)-4-Amino-5-oxopentanoate; D-1-Aminopropan-2-ol O-phosphate; Magnesium protoporphyrin monomethyl ester; N1-(5-Phospho-alpha-D-ribosyl)-5,6-dimethylbenzimidazole; Chlorophyll a; Chlorophyll b; Uroporphyrinogen I; Uroporphyrin I; Coproporphyrinogen I; Coproporphyrin I; Coproporphyrin III; Precorrin 3A; Cobyrinate; Cobinamide; alpha-Ribazole; Coenzyme F430; Sirohydrochlorin; Apoferritin; Apotransferrin; Oxyhemoglobin; Myoglobin; Cytochrome a; Catalase; Peroxidase; (3Z)-Phycocyanobilin; Bilirubin beta-diglucuronide; L-Urobilinogen; I-Urobilinogen; D-Urobilinogen; L-Urobilin; Urobilin; D-Urobilin; Pheophytin a; Bacteriopheophytin; (3Z)-Phycoerythrobilin; (3Z)-Phytochromobilin; Precorrin 6Y; Precorrin 6X; Hydrogenobyrinate; Precorrin 3B; Precorrin 4; Precorrin 8X; Precorrin 5; Hydrogenobyrinate a,c diamide; Cob(II)yrinate a,c diamide; Cob(I)yrinate a,c diamide; Adenosyl cobyrinate a,c diamide; Adenosyl cobyrinate hexaamide; Adenosyl cobinamide; Adenosyl cobinamide phosphate; Adenosine-GDP-cobinamide; Bacteriochlorophyll a; Bacteriochlorophyll b; Cobalt-sirohydrochlorin; Cobalt-precorrin 4; Cobalt-precorrin 6; Cobalt-dihydro-precorrin 6; Cobalt-precorrin 8; 15,16-Dihydrobiliverdin; 13(1)-Hydroxy-magnesium-protoporphyrin IX 13-monomethyl ester; 13(1)-Oxo-magnesium-protoporphyrin IX 13-monomethyl ester; Divinylprotochlorophyllide; Divinyl chlorophyllide a; Divinylchlorophyll a; Zn-Bacteriochlorophyll a; L-Threonine O-3-phosphate; Fe2+; Fe3+; Heme A; Heme O; Cobalt-precorrin 5A; Cobalt-precorrin 5B; Cobalt-precorrin 7; 7(1)-Hydroxychlorophyllide a; Chlorophyllide b; Cobalt-factor III; Pheophorbide a; Red chlorophyll catabolite; Pyropheophorbide a; Primary fluorescent chlorophyll catabolite; 7(1)-Hydroxychlorophyll a; 3-Vinylbacteriochlorophyllide a; 3-Hydroxyethylbacteriochlorophyllide a; 3-Hydroxyethylchlorophyllide a; Bacteriochlorophyllide a; Bacteriochlorophyllide b; 8-Ethyl-12-methyl-3-vinylbacteriochlorophyllide d; Bacteriochlorophyllide d; Bacteriochlorophyllide c; Bacteriochlorophyll d; Bacteriochlorophyll c; Ferritin; 5-Oxo-delta-bilirubin; Geranylgeranyl bacteriochlorophyllide a; Fe-coproporphyrin III; 8,12-Diethyl-3-vinylbacteriochlorophyllide d; 12-Ethyl-8-propyl-3-vinylbacteriochlorophyllide d; 12-Ethyl-8-isobutyl-3-vinylbacteriochlorophyllide d; 8-Ethyl-12-methylbacteriochlorophyllide d; 8,12-Diethylbacteriochlorophyllide d; 12-Ethyl-8-propylbacteriochlorophyllide d; 12-Ethyl-8-isobutylbacteriochlorophyllide d; Geranylgeranyl bacteriochlorophyllide b; Nickel-sirohydrochlorin; Nickel-sirohydrochlorin a,c-diamide; 15,17(3)-Seco-F430-17(3)-acid; Bacteriochlorophyllide e; Biliverdin-IX-delta; Biliverdin-IX-beta; 5-Hydroxybenzimidazole; 12,18-Didecarboxysiroheme; Dihydro-heme d1; Heme d1; 5-Methoxybenzimidazole; 5-Methoxy-6-methylbenzimidazole

Modules complete in this genome
Heme biosynthesis, bacteria, glutamyl-tRNA => coproporphyrin III => heme (M00926)

Related pathways
Purine metabolism; Alanine, aspartate and glutamate metabolism; Glycine, serine and threonine metabolism; Riboflavin metabolism
